Glycerolipid metabolism in Bos taurus
Subsystem of 9913 (GEMsforTrophicLevels), a genome-scale metabolic model of Bos taurus. It holds 76 reactions and 74 genes.

reaction | equation | compartment | EC | gene rule | PMID
HMR_0453 | glyceraldehyde + H+ + NADPH <=> glycerol + NADP+ | cytosol | 1.1.1.1, 1.1.1.2, 1.1.1.21, 1.1.1.72 | AKR1A1 or ADH6 or AKR1B1 or ADH7 or ADH5 or ADH4 or ADH1C or ENSBTAG00000051373 or ENSBTAG00000055208 | 11716357, 6753936, 6815419, 8916913, 9693960
HMR_0456 | glyceraldehyde + H2O + NAD+ => glycerate + 2 H+ + NADH | cytosol | 1.2.1.3 | ALDH2 or ALDH7A1 or ALDH9A1 or ALDH1B1 or ALDH3A2 | 12705826, 170276, 6189823, 6285247, 8155713
HMR_0458 | glycerol + NADP+ => glyceraldehyde + H+ + NADPH | mitochondria | 1.1.1.1, 1.1.1.2, 1.1.1.21, 1.1.1.72 | AKR1A1 or ADH6 or AKR1B1 or ADH7 or ADH5 or ADH4 or ADH1C or ENSBTAG00000051373 or ENSBTAG00000055208 | 11716357, 6753936, 6815419, 8916913, 9693960
HMR_0459 | glyceraldehyde + H2O + NAD+ => glycerate + 2 H+ + NADH | mitochondria | 1.2.1.3 | ALDH2 or ALDH7A1 or ALDH9A1 or ALDH1B1 or ALDH3A2 | 12705826, 170276, 6189823, 6285247, 8155713
HMR_0463 | H2O + PC-LD pool => 2-lysolecithin pool + H+ + fatty acid pool | endoplasmic reticulum | 3.1.1.4 | LOC521383 or PLA2G2E or PLA2G4D or ENSBTAG00000005759 or PLA2G4B or PLA2G12B or LOC618367 or PLA2G3 or LOC615045 or PLA2G4A or PLA2G6 or ENSBTAG00000015230 or PLA2G16 or PLA2G2C or PLB1 or ENSBTAG00000020499 or LOC613966 or PLA2G4E or PLA2G1B or PLA2G4F or PLA2G5 or PLA2G2D4 or ENSBTAG00000048919 or PLA2G2F or LOC112443425 | 11275266, 14744027, 7356635
HMR_0486 | lauroyl-CoA + sn-glycerol-3-phosphate => 1-acylglycerol-3P-laur + CoA | cytosol | 2.3.1.15 | GPAT4 or GPAT2 or GPAM or GPAT3 | 12573444, 17170135, 17389595
HMR_0487 | sn-glycerol-3-phosphate + tridecanoyl-CoA => 1-acylglycerol-3P-tridec + CoA | cytosol | 2.3.1.15 | GPAT4 or GPAT2 or GPAM or GPAT3 | 12573444, 17170135, 17389595
HMR_0488 | myristoyl-CoA + sn-glycerol-3-phosphate => 1-acylglycerol-3P-myrist + CoA | cytosol | 2.3.1.15 | GPAT4 or GPAT2 or GPAM or GPAT3 | 12573444, 17170135, 17389595
HMR_0489 | (9E)-tetradecenoyl-CoA + sn-glycerol-3-phosphate => 1-acylglycerol-3P-9-tetrade + CoA | cytosol | 2.3.1.15 | GPAT4 or GPAT2 or GPAM or GPAT3 | 12573444, 17170135, 17389595
HMR_0490 | (7Z)-tetradecenoyl-CoA + sn-glycerol-3-phosphate => 1-acylglycerol-3P-7-tetrade + CoA | cytosol | 2.3.1.15 | GPAT4 or GPAT2 or GPAM or GPAT3 | 12573444, 17170135, 17389595
HMR_0491 | 5-tetradecenoyl-CoA + sn-glycerol-3-phosphate => 1-acylglycerol-3P-5-tetrade + CoA | cytosol | 2.3.1.15 | GPAT4 or GPAT2 or GPAM or GPAT3 | 12573444, 17170135, 17389595
HMR_0492 | pentadecanoyl-CoA + sn-glycerol-3-phosphate => 1-acylglycerol-3P-pentade + CoA | cytosol | 2.3.1.15 | GPAT4 or GPAT2 or GPAM or GPAT3 | 12573444, 17170135, 17389595
HMR_0493 | palmitoyl-CoA + sn-glycerol-3-phosphate => 1-acylglycerol-3P-palm + CoA | cytosol | 2.3.1.15 | GPAT4 or GPAT2 or GPAM or GPAT3 | 12573444, 17170135, 17389595
HMR_0494 | palmitoleoyl-CoA + sn-glycerol-3-phosphate => 1-acylglycerol-3P-palmn + CoA | cytosol | 2.3.1.15 | GPAT4 or GPAT2 or GPAM or GPAT3 | 12573444, 17170135, 17389595
HMR_0495 | 7-hexadecenoyl-CoA + sn-glycerol-3-phosphate => 1-acylglycerol-3P-7-hexade + CoA | cytosol | 2.3.1.15 | GPAT4 or GPAT2 or GPAM or GPAT3 | 12573444, 17170135, 17389595
HMR_0496 | heptadecanoyl-CoA + sn-glycerol-3-phosphate => 1-acylglycerol-3P-heptade + CoA | cytosol | 2.3.1.15 | GPAT4 or GPAT2 or GPAM or GPAT3 | 12573444, 17170135, 17389595
HMR_0497 | (10Z)-heptadecenoyl-CoA + sn-glycerol-3-phosphate => 1-acylglycerol-3P-10-heptade + CoA | cytosol | 2.3.1.15 | GPAT4 or GPAT2 or GPAM or GPAT3 | 12573444, 17170135, 17389595
HMR_0498 | 9-heptadecenoyl-CoA + sn-glycerol-3-phosphate => 1-acylglycerol-3P-9-heptade + CoA | cytosol | 2.3.1.15 | GPAT4 or GPAT2 or GPAM or GPAT3 | 12573444, 17170135, 17389595
HMR_0499 | sn-glycerol-3-phosphate + stearoyl-CoA => 1-acylglycerol-3P-stea + CoA | cytosol | 2.3.1.15 | GPAT4 or GPAT2 or GPAM or GPAT3 | 12573444, 17170135, 17389595
HMR_0500 | (13Z)-octadecenoyl-CoA + sn-glycerol-3-phosphate => 1-acylglycerol-3P-13-octade + CoA | cytosol | 2.3.1.15 | GPAT4 or GPAT2 or GPAM or GPAT3 | 12573444, 17170135, 17389595
HMR_0501 | cis-vaccenoyl-CoA + sn-glycerol-3-phosphate => 1-acylglycerol-3P-cis-vac + CoA | cytosol | 2.3.1.15 | GPAT4 or GPAT2 or GPAM or GPAT3 | 12573444, 17170135, 17389595
HMR_0502 | oleoyl-CoA + sn-glycerol-3-phosphate => 1-acylglycerol-3P-ol + CoA | cytosol | 2.3.1.15 | GPAT4 or GPAT2 or GPAM or GPAT3 | 12573444, 17170135, 17389595
HMR_0503 | (9E)-octadecenoyl-CoA + sn-glycerol-3-phosphate => 1-acylglycerol-3P-9-octade + CoA | cytosol | 2.3.1.15 | GPAT4 or GPAT2 or GPAM or GPAT3 | 12573444, 17170135, 17389595
HMR_0504 | (7Z)-octadecenoyl-CoA + sn-glycerol-3-phosphate => 1-acylglycerol-3P-7-octade + CoA | cytosol | 2.3.1.15 | GPAT4 or GPAT2 or GPAM or GPAT3 | 12573444, 17170135, 17389595
HMR_0505 | (6Z,9Z)-octadecadienoyl-CoA + sn-glycerol-3-phosphate => 1-acylglycerol-3P-6,9-octa + CoA | cytosol | 2.3.1.15 | GPAT4 or GPAT2 or GPAM or GPAT3 | 12573444, 17170135, 17389595
HMR_0506 | nonadecanoyl-CoA + sn-glycerol-3-phosphate => 1-acylglycerol-3P-nanode + CoA | cytosol | 2.3.1.15 | GPAT4 or GPAT2 or GPAM or GPAT3 | -
HMR_0507 | eicosanoyl-CoA + sn-glycerol-3-phosphate => 1-acylglycerol-3P-eico + CoA | cytosol | 2.3.1.15 | GPAT4 or GPAT2 or GPAM or GPAT3 | 12573444, 17170135, 17389595
HMR_0508 | (13Z)-eicosenoyl-CoA + sn-glycerol-3-phosphate => 1-acylglycerol-3P-13-eicose + CoA | cytosol | 2.3.1.15 | GPAT4 or GPAT2 or GPAM or GPAT3 | 12573444, 17170135, 17389595
HMR_0509 | (11Z)-eicosenoyl-CoA + sn-glycerol-3-phosphate => 1-acylglycerol-3P-11-eico + CoA | cytosol | 2.3.1.15 | GPAT4 or GPAT2 or GPAM or GPAT3 | 12573444, 17170135, 17389595
HMR_0510 | 9-eicosenoyl-CoA + sn-glycerol-3-phosphate => 1-acylglycerol-3P-9-eicose + CoA | cytosol | 2.3.1.15 | GPAT4 or GPAT2 or GPAM or GPAT3 | 12573444, 17170135, 17389595
HMR_0511 | (8Z,11Z)-eicosadienoyl-CoA + sn-glycerol-3-phosphate => 1-acylglycerol-3P-8,11-eico + CoA | cytosol | 2.3.1.15 | GPAT4 or GPAT2 or GPAM or GPAT3 | 12573444, 17170135, 17389595
HMR_0512 | (5Z,8Z,11Z)-eicosatrienoyl-CoA + sn-glycerol-3-phosphate => 1-acylglycerol-3P-5,8,11-eico + CoA | cytosol | 2.3.1.15 | GPAT4 or GPAT2 or GPAM or GPAT3 | 12573444, 17170135, 17389595
HMR_0513 | heneicosanoyl-CoA + sn-glycerol-3-phosphate => 1-acylglycerol-3P-heneico + CoA | cytosol | 2.3.1.15 | GPAT4 or GPAT2 or GPAM or GPAT3 | -
HMR_0514 | docosanoyl-CoA + sn-glycerol-3-phosphate => 1-acylglycerol-3P-docosa + CoA | cytosol | 2.3.1.15 | GPAT4 or GPAT2 or GPAM or GPAT3 | 12573444, 17170135, 17389595
HMR_0515 | (13Z)-docosenoyl-CoA + sn-glycerol-3-phosphate => 1-acylglycerol-3P-13-docose + CoA | cytosol | 2.3.1.15 | GPAT4 or GPAT2 or GPAM or GPAT3 | 12573444, 17170135, 17389595
HMR_0516 | (11Z)-docosenoyl-CoA + sn-glycerol-3-phosphate => 1-acylglycerol-3P-11-docose + CoA | cytosol | 2.3.1.15 | GPAT4 or GPAT2 or GPAM or GPAT3 | 12573444, 17170135, 17389595
HMR_0517 | sn-glycerol-3-phosphate + tricosanoyl-CoA => 1-acylglycerol-3P-trico + CoA | cytosol | 2.3.1.15 | GPAT4 or GPAT2 or GPAM or GPAT3 | 12573444, 17170135, 17389595
HMR_0518 | sn-glycerol-3-phosphate + tetracosanoyl-CoA => 1-acylglycerol-3P-tetraco + CoA | cytosol | 2.3.1.15 | GPAT4 or GPAT2 or GPAM or GPAT3 | 12573444, 17170135, 17389595
HMR_0519 | (15Z)-tetracosenoyl-CoA + sn-glycerol-3-phosphate => 1-acylglycerol-3P-15-tetra + CoA | cytosol | 2.3.1.15 | GPAT4 or GPAT2 or GPAM or GPAT3 | 12573444, 17170135, 17389595
HMR_0520 | hexacosanoyl-CoA + sn-glycerol-3-phosphate => 1-acylglycerol-3P-hexacosa + CoA | cytosol | 2.3.1.15 | GPAT4 or GPAT2 or GPAM or GPAT3 | 12573444, 17170135, 17389595
HMR_0521 | hexacosenoyl-CoA + sn-glycerol-3-phosphate => 1-acylglycerol-3P-hexecose + CoA | cytosol | 2.3.1.15 | GPAT4 or GPAT2 or GPAM or GPAT3 | 12573444, 17170135, 17389595
HMR_0522 | linolenoyl-CoA + sn-glycerol-3-phosphate => 1-acylglycerol-3P-linolen + CoA | cytosol | 2.3.1.15 | GPAT4 or GPAT2 or GPAM or GPAT3 | 12573444, 17170135, 17389595
HMR_0523 | (6Z,9Z,12Z,15Z)-octadecatetraenoyl-CoA + sn-glycerol-3-phosphate => 1-acylglycerol-3P-6,9,12,15-octa + CoA | cytosol | 2.3.1.15 | GPAT4 or GPAT2 or GPAM or GPAT3 | 12573444, 17170135, 17389595
HMR_0524 | (8Z,11Z,14Z,17Z)-eicosatetraenoyl-CoA + sn-glycerol-3-phosphate => 1-acylglycerol-3P-8,11,14,17-eico + CoA | cytosol | 2.3.1.15 | GPAT4 or GPAT2 or GPAM or GPAT3 | 12573444, 17170135, 17389595
HMR_0525 | (5Z,8Z,11Z,14Z,17Z)-eicosapentaenoyl-CoA + sn-glycerol-3-phosphate => 1-acylglycerol-3P-5,8,11,14,17-eico + CoA | cytosol | 2.3.1.15 | GPAT4 or GPAT2 or GPAM or GPAT3 | 12573444, 17170135, 17389595
HMR_0526 | (7Z,10Z,13Z,16Z,19Z)-docosapentaenoyl-CoA + sn-glycerol-3-phosphate => 1-acylglycerol-3P-7,10,13,16,19-docosa + CoA | cytosol | 2.3.1.15 | GPAT4 or GPAT2 or GPAM or GPAT3 | 12573444, 17170135, 17389595
HMR_0527 | (9Z,12Z,15Z,18Z,21Z)-tetracosapentaenoyl-CoA + sn-glycerol-3-phosphate => 1-acylglycerol-3P-9,12,15,18,21-tetra + CoA | cytosol | 2.3.1.15 | GPAT4 or GPAT2 or GPAM or GPAT3 | 12573444, 17170135, 17389595
HMR_0528 | (6Z,9Z,12Z,15Z,18Z,21Z)-tetracosahexaenoyl-CoA + sn-glycerol-3-phosphate => 1-acylglycerol-3P-6,9,12,15,18,21-tetra + CoA | cytosol | 2.3.1.15 | GPAT4 or GPAT2 or GPAM or GPAT3 | 12573444, 17170135, 17389595
HMR_0529 | (4Z,7Z,10Z,13Z,16Z,19Z)-docosahexaenoyl-CoA + sn-glycerol-3-phosphate => 1-acylglycerol-3P-4,7,10,13,16,19-doco + CoA | cytosol | 2.3.1.15 | GPAT4 or GPAT2 or GPAM or GPAT3 | 12573444, 17170135, 17389595
HMR_0530 | (11Z,14Z,17Z)-eicosatrienoyl-CoA + sn-glycerol-3-phosphate => 1-acylglycerol-3P-11,14,17-eico + CoA | cytosol | 2.3.1.15 | GPAT4 or GPAT2 or GPAM or GPAT3 | 12573444, 17170135, 17389595
HMR_0531 | 13,16,19-docosatrienoyl-CoA + sn-glycerol-3-phosphate => 1-acylglycerol-3P-13,16,19-doco + CoA | cytosol | 2.3.1.15 | GPAT4 or GPAT2 or GPAM or GPAT3 | 12573444, 17170135, 17389595
HMR_0532 | 10,13,16,19-docosatetraenoyl-CoA + sn-glycerol-3-phosphate => 1-acylglycerol-3P-10,13,16,19-doco + CoA | cytosol | 2.3.1.15 | GPAT4 or GPAT2 or GPAM or GPAT3 | 12573444, 17170135, 17389595
HMR_0533 | 12,15,18,21-tetracosatetraenoyl-CoA + sn-glycerol-3-phosphate => 1-acylglycerol-3P-12,15,18,21-tetra + CoA | cytosol | 2.3.1.15 | GPAT4 or GPAT2 or GPAM or GPAT3 | 12573444, 17170135, 17389595
HMR_0534 | linoleoyl-CoA + sn-glycerol-3-phosphate => 1-acylglycerol-3P-lin + CoA | cytosol | 2.3.1.15 | GPAT4 or GPAT2 or GPAM or GPAT3 | 12573444, 17170135, 17389595
HMR_0535 | gamma-linolenoyl-CoA + sn-glycerol-3-phosphate => 1-acylglycerol-3P-gamma-lin + CoA | cytosol | 2.3.1.15 | GPAT4 or GPAT2 or GPAM or GPAT3 | 12573444, 17170135, 17389595
HMR_0536 | dihomo-gamma-linolenoyl-CoA + sn-glycerol-3-phosphate => 1-acylglycerol-3P-dihomo-gamma + CoA | cytosol | 2.3.1.15 | GPAT4 or GPAT2 or GPAM or GPAT3 | 12573444, 17170135, 17389595
HMR_0537 | arachidonyl-CoA + sn-glycerol-3-phosphate => 1-acylglycerol-3P-arach + CoA | cytosol | 2.3.1.15 | GPAT4 or GPAT2 or GPAM or GPAT3 | 12573444, 17170135, 17389595
HMR_0538 | (7Z,10Z,13Z,16Z)-docosatetraenoyl-CoA + sn-glycerol-3-phosphate => 1-acylglycerol-3P-7,10,13,16-docosa + CoA | cytosol | 2.3.1.15 | GPAT4 or GPAT2 or GPAM or GPAT3 | 12573444, 17170135, 17389595
HMR_0539 | (9Z,12Z,15Z,18Z)-tetracosatetraenoyl-CoA + sn-glycerol-3-phosphate => 1-acylglycerol-3P-9,12,15,18-tetraco + CoA | cytosol | 2.3.1.15 | GPAT4 or GPAT2 or GPAM or GPAT3 | 12573444, 17170135, 17389595
HMR_0540 | (6Z,9Z,12Z,15Z,18Z)-tetracosapentaenoyl-CoA + sn-glycerol-3-phosphate => 1-acylglycerol-3P-6,9,12,15,18-tetraco + CoA | cytosol | 2.3.1.15 | GPAT4 or GPAT2 or GPAM or GPAT3 | 12573444, 17170135, 17389595
HMR_0541 | (4Z,7Z,10Z,13Z,16Z)-docosapentaenoyl-CoA + sn-glycerol-3-phosphate => 1-acylglycerol-3P-4,7,10,13,16-docosa + CoA | cytosol | 2.3.1.15 | GPAT4 or GPAT2 or GPAM or GPAT3 | 12573444, 17170135, 17389595
HMR_0542 | (11Z,14Z)-eicosadienoyl-CoA + sn-glycerol-3-phosphate => 1-acylglycerol-3P-11,14-eicosa + CoA | cytosol | 2.3.1.15 | GPAT4 or GPAT2 or GPAM or GPAT3 | 12573444, 17170135, 17389595
HMR_0543 | (13Z,16Z)-docosadienoyl-CoA + sn-glycerol-3-phosphate => 1-acylglycerol-3P-13,16-docosa + CoA | cytosol | 2.3.1.15 | GPAT4 or GPAT2 or GPAM or GPAT3 | 12573444, 17170135, 17389595
HMR_0544 | 10,13,16-docosatrienoyl-CoA + sn-glycerol-3-phosphate => 1-acylglycerol-3P-10,13,16-docosa + CoA | cytosol | 2.3.1.15 | GPAT4 or GPAT2 or GPAM or GPAT3 | 12573444, 17170135, 17389595
HMR_0673 | 1-acylglycerol-LD-TG1 pool + ATP => ADP + H+ + 1-acylglycerol-3P pool | cytosol | 2.7.1.94 | AGK | -
HMR_0588 | 1-acylglycerol-3P pool + acyl-CoA pool => CoA + phosphatidate-LD-TAG pool | cytosol | 2.3.1.51 | AGPAT1 or AGPAT5 or AGPAT4 or MBOAT2 or ABHD5 or MBOAT1 or AGPAT3 or AGPAT2 or LCLAT1 | 16620771
HMR_0596 | H2O + phosphatidate-LD-TAG pool => 1,2-diacylglycerol-LD-TAG pool + Pi | cytosol | 3.1.3.4 | PLPP2 or LPIN1 or PLPPR2 or LPIN3 or PLPP1 or PLPP3 or LPIN2 or PLPPR4 or PLPP5 or PLPP4 or PLPPR3 | 15258914, 8403799
HMR_0674 | 1-acylglycerol-LD-PC pool + ATP => ADP + H+ + 1-acylglycerol-3P pool | cytosol | 2.7.1.94 | AGK | -
HMR_0675 | 1-acylglycerol-LD-PE pool + ATP => ADP + H+ + 1-acylglycerol-3P pool | cytosol | 2.7.1.94 | AGK | -
HMR_0676 | 1-acylglycerol-LD-PS pool + ATP => ADP + H+ + 1-acylglycerol-3P pool | cytosol | 2.7.1.94 | AGK | -
HMR_0677 | 1-acylglycerol-LD-PI pool + ATP => ADP + H+ + 1-acylglycerol-3P pool | cytosol | 2.7.1.94 | AGK | -
Acylglycerol Kinase | 1-acylglycerol-LD-SM pool + ATP => ADP + H+ + 1-acylglycerol-3P pool | cytosol | 2.7.1.94 | AGK | -
HMR_4296 | ethanolamine-phosphate + H2O => acetaldehyde + H+ + NH3 + Pi | cytosol | 4.2.3.2 | ETNPPL | 5498429
HMR_4390 | DHAP + H2O <=> glycerone + Pi | extracellular | 3.1.3.1 | ENSBTAG00000004519 or ALPL or ENSBTAG00000012363 or LOC516378 or LOC528262 or ENSBTAG00000051665 or ENSBTAG00000053448 | 1730777, 3042787
HMR_5254 | H2O + PC-LD pool => 2-lysolecithin pool + H+ + fatty acid pool | lysosome | 3.1.1.4 | LOC521383 or PLA2G2E or PLA2G4D or ENSBTAG00000005759 or PLA2G4B or PLA2G12B or LOC618367 or PLA2G3 or LOC615045 or PLA2G4A or PLA2G6 or ENSBTAG00000015230 or PLA2G16 or PLA2G2C or PLB1 or ENSBTAG00000020499 or LOC613966 or PLA2G4E or PLA2G1B or PLA2G4F or PLA2G5 or PLA2G2D4 or ENSBTAG00000048919 or PLA2G2F or LOC112443425 | 11275266, 14744027, 7356635
HMR_7599 | 1-alkyl-2-acylglycerol + CDP-ethanolamine => 1-alkyl-2-acylglycerophosphoethanolamine + CMP + H+ | cytosol | 2.7.8.1 | SELENOI or CEPT1 | -